thiamine salvage IV (yeast)

Organism: Zea mays CML52
Source: MaizeGDB_E2P2_CML52 E2P2 pathway table (computationally predicted pathway/genome database)

Reaction steps:
1. H2O + thiamine => H+ + 5-(2-hydroxyethyl)-4-methylthiazole + 4-amino-2-methyl-5-pyrimidinemethanol (EC 3.5.99.2; THIAMINASE-RXN)
   enzyme: aminopyrimidine aminohydrolase, encoded by Zm00019ab037870, Zm00019ab165600, Zm00019ab382500
2. ATP + 5-(2-hydroxyethyl)-4-methylthiazole => H+ + ADP + 4-methyl-5-(2-phosphooxyethyl)thiazole (EC 2.7.1.50; THIAZOLSYN3-RXN)
   enzyme: hydroxyethylthiazole kinase, encoded by Zm00019ab329110
3. 4-methyl-5-(2-phosphooxyethyl)thiazole + 4-amino-2-methyl-5-(diphosphooxymethyl)pyrimidine + H+ => thiamine phosphate + diphosphate (EC 2.5.1.3; THI-P-SYN-RXN)
   enzyme: thiamine phosphate synthase, encoded by Zm00019ab132190, Zm00019ab224500, Zm00019ab254770, Zm00019ab373930
4. thiamine phosphate + H2O => thiamine + phosphate (EC 3.1.3.100; RXNQT-4191)
   enzyme: thiamine phosphate phosphatase, encoded by Zm00019ab151720, Zm00019ab345250
5. thiamine + ATP => H+ + thiamine diphosphate + AMP (EC 2.7.6.2; THIAMIN-PYROPHOSPHOKINASE-RXN)
   enzyme: thiamine diphosphokinase, encoded by Zm00019ab126350, Zm00019ab135100, Zm00019ab273740, Zm00019ab297790
6. ATP + 4-amino-2-methyl-5-pyrimidinemethanol => H+ + ADP + 4-amino-2-methyl-5-(phosphooxymethyl)pyrimidine (EC 2.7.1.49; OHMETPYRKIN-RXN)
   no enzyme is linked to this step in the database
   follows step 1
7. 4-amino-2-methyl-5-(phosphooxymethyl)pyrimidine + ATP => 4-amino-2-methyl-5-(diphosphooxymethyl)pyrimidine + ADP (EC 2.7.4.7; PYRIMSYN3-RXN)
   no enzyme is linked to this step in the database

Genes (14): Zm00019ab037870, Zm00019ab165600, Zm00019ab382500, Zm00019ab329110, Zm00019ab132190, Zm00019ab224500, Zm00019ab254770, Zm00019ab373930, Zm00019ab151720, Zm00019ab345250, Zm00019ab126350, Zm00019ab135100, Zm00019ab273740, Zm00019ab297790

Identifier: PWY-7356
Synonyms: thiamin salvage IV (yeast)
Pathway class: Thiamine Diphosphate Salvage
Evidence in the reference record: computational
